Reactions with no subsystem in Dyadobacter crusticola DSM 16708
Subsystem of EMBL GEMs Dyadobacter crusticola DSM 16708, a genome-scale metabolic model of Dyadobacter crusticola DSM 16708. It holds 19 reactions and 15 genes.

1. Arsenate reductase (thioredoxin) (ASR2), EC 1.20.4.4
   Arsenate + Reduced thioredoxin => Arsenite + H2O + Oxidized thioredoxin  (cytosol)
   Genes: WP_031526399.1

2. CYSS2, EC 2.5.1.47
   O-Acetyl-L-serine + Thiosulfate => Acetate + S-Sulfo-L-cysteine  (cytosol)
   Genes: WP_031530763.1

3. Cysteine transaminase irreversible (CYSTAi), EC 2.6.1.3
   L-Glutamate + Mercaptopyruvate => 2-Oxoglutarate + L-Cysteine  (cytosol)
   Genes: WP_031528011.1

4. Biomass reaction (Growth)
   0.000215957 10-Formyltetrahydrofolate + 0.497466 L-Alanine + 0.000215957 S-Adenosyl-L-methionine + 0.286451 L-Arginine + 0.233442 L-Asparagine + 0.233442 L-Aspartate + 52.4155 ATP + 0.00504062 Calcium + 0.00504062 Chloride + 0.000557809 CoA + 9.68419e-05 Co2+ + 0.129292 CTP + 0.000686609 Cu2+ + 0.0886878 L-Cysteine + 0.0253397 DATP + 0.0261638 DCTP + 0.0261638 DGTP + 0.0253397 DTTP + 0.000215957 FAD + 0.00650293 Fe2+ + 0.00756142 Fe3+ + 0.254849 L-Glutamine + 0.254849 L-Glutamate + 0.59329 Glycine + 0.208303 GTP + 47.0666 H2O + 0.0917461 L-Histidine + 0.281354 L-Isoleucine + 0.189029 Potassium + 0.436303 L-Leucine + 0.332324 L-Lysine + 0.148832 L-Methionine + 0.00840103 Magnesium + 0.000215957 5,10-Methylenetetrahydrofolate + 0.000669178 Mn2+ + 9.68419e-05 Menaquinol 8 + 0.00177318 NAD+ + 0.000432883 NADP+ + 0.179414 L-Phenylalanine + 0.214074 L-Proline + 0.000215957 Pyridoxal 5'-phosphate + 0.000215957 Riboflavin + 0.208977 L-Serine + 0.004201 Sulfate + 0.000215957 5,6,7,8-Tetrahydrofolate + 0.000215957 Thiamine diphosphate + 0.245675 L-Threonine + 0.0550478 L-Tryptophan + 0.133541 L-Tyrosine + 0.0968419 Undecaprenyl-diphospho-N-acetylmuramoyl-(N-acetylglucosamine)-L-ala-D-glu-meso-2,6-diaminopimeloyl-D-ala-D-ala + 0.139553 UTP + 0.409798 L-Valine + 0.000330231 Zinc => 52.2462 ADP + 52.2462 H+ + 52.242 Phosphate + 0.749462 Diphosphate  (cytosol)

5. Cystathionine b synthase (CYSTS_2)
   L-Homocysteine + L-Serine => H2O + L Cystathionine  (cytosol)

6. Cystathionine g lyase (CYSTGL_1)
   H2O + L Cystathionine => 2-Oxobutanoate + L-Cysteine + Ammonium  (cytosol)
   Genes: WP_031529021.1

7. 3 hydroxyacyl CoA dehydratase  3 hydroxydodecanoyl CoA (ECOAH5_2)
   (S)-3-Hydroxydodecanoyl-CoA <=> H2O + Trans Dodec 2 enoyl CoA  (cytosol)
   Genes: WP_031528670.1

8. Glutathione peroxidase (GTHPe_1)
   Oxidized glutathione + 2 H2O <=> 2 Reduced glutathione + Hydrogen peroxide  (extracellular space)
   Genes: WP_031526808.1

9. 3 hydroxyacyl CoA dehydrogenase  acetoacetyl CoA (HACD1_2)
   Acetoacetyl-CoA + H+ + NADH <=> NAD+ + S 3 Hydroxybutyryl CoA  (cytosol)
   Genes: WP_031528497.1

10. 3 hydroxyacyl CoA dehydratase  3 hydroxybutanoyl CoA (ECOAH1_2)
   S 3 Hydroxybutyryl CoA <=> Crotonoyl-CoA + H2O  (cytosol)
   Genes: WP_031528670.1

11. IMP cyclohydrolase (ICH), EC 3.5.4.10
   5-Formamido-1-(5-phospho-D-ribosyl)imidazole-4-carboxamide => H2O + IMP  (cytosol)
   Genes: WP_031530593.1

12. Acetohydroxy acid isomeroreductase (KARA1i), EC 1.1.1.86
   (S)-2-Acetolactate + H+ + NADPH => (R)-2,3-Dihydroxy-3-methylbutanoate + NADP+  (cytosol)

13. 3-ketoacyl-CoA thiolase (KAT2), EC 2.3.1.9
   3-Oxohexanoyl-CoA + CoA => Acetyl-CoA + Butanoyl-CoA  (cytosol)
   Genes: WP_031526607.1

14. Hydroxymethylglutaryl CoA synthase (ir) (HMGCOASi), EC 2.3.3.10
   Acetoacetyl-CoA + Acetyl-CoA + H2O => CoA + H+ + Hydroxymethylglutaryl CoA  (cytosol)
   Genes: WP_031530064.1

15. Methylmalonate semialdehyde dehydrogenase (MMSAD1_1)
   CoA + NAD+ + 2R 2 Methyl 3 oxopropanoate => CO2 + NADH + Propanoyl-CoA  (cytosol)
   Genes: WP_031527526.1

16. Nicotinate phosphoribosyltransferase (NCTPPRT)
   Nicotinate D-ribonucleotide + Diphosphate <=> H+ + Nicotinate + 5-Phospho-alpha-D-ribose 1-diphosphate  (cytosol)
   Genes: WP_031525869.1

17. Phosphoglycerate kinase (PGK_1)
   3-Phospho-D-glyceroyl phosphate + ADP <=> 3-Phospho-D-glycerate + ATP  (cytosol)
   Genes: WP_031526826.1

18. Phosphoglycerate mutase (PGM_1), EC 5.4.2.12
   3-Phospho-D-glycerate <=> D-Glycerate 2-phosphate  (cytosol)
   Genes: WP_031528724.1

19. Xylose isomerase (XYLI2i), EC 5.3.1.5
   D-Fructose => D-Glucose  (cytosol)
   Genes: WP_031526178.1